# ROBO4
Organism: Sus scrofa

Ligands in cell-cell communication lists:
- ANXA2 (Annexin A2): listed by ConnectomeDB2025; inferred from the human pair; PMID 29786451
- SLIT2: listed by ConnectomeDB2025; inferred from the human pair; PMID 15894287
- SLIT3: listed by ConnectomeDB2025; inferred from the human pair; PMID 19741192
- UNC5B: listed by ConnectomeDB2025; inferred from the human pair; PMID 21238923